Type VII secretion system in Pirellulimonas nuda Pla175

Genome GCF_007750855.1 (Planctomycetota); 1 of 11 orthologous groups present.

- EccA, AAA family ATPase, includes type VII secretion system ATPase EccA (COG1223): Pla175_RS24410 (WP_145291700.1, 330 aa)
Not found in this genome: EccB (COG6049), EccC (COG6062), EccE (COG6050), EspE (COG6052), EspF (COG6053), EspG (COG6054), EspH (COG6055), EspJ (COG6056), EspK (COG6057), EssA (COG6051)
